Pathway: Biosynthesis of vancomycin group antibiotics - Georgenia phoenicis
KEGG pathway gpe01055
Organism: Georgenia phoenicis (Prokaryotes > Bacteria > Actinomycetota > Georgenia)
Genes are placed on KEGG's reference pathway by orthology. The organism may not use every step.
Only part of this genome's gene assignments is listed here.
Class: Metabolism > Metabolism of terpenoids and polyketides

Reactions:
dTDP-glucose => dTDP-4-oxo-6-deoxy-D-glucose. dTDP-glucose <=> dTDP-4-oxo-6-deoxy-D-glucose + H2O (R06513, EC 4.2.1.46). Catalysed by dTDP-glucose 4,6-dehydratase: rfbB (AA0005_15460).
